Organism: Spirosoma arboris. Proteins placed by automatic annotation (unreviewed entries).

Sub-pathway: D-ribose 5-phosphate from beta-D-ribopyranose
Step 2 of 2: ribokinase (EC 2.7.1.15). Genes: rbsK (GO755_23200, A0A7K1SGM6)
  D-ribose + ATP = D-ribose 5-phosphate + ADP + H(+) [RHEA:13697]

Pathway: D-ribose degradation (carbohydrate metabolism) in Spirosoma arboris.
